Organism: Candidatus Kinetoplastidibacterium desouzai TCC079E. Proteins placed by automatic annotation (unreviewed entries).

Sub-pathway: AMP from IMP
Step 1 of 2: adenylosuccinate synthase (EC 6.3.4.4). Genes: purA (CDSE_0644, M1M3W8)
  IMP + L-aspartate + GTP = N(6)-(1,2-dicarboxyethyl)-AMP + GDP + phosphate + 2 H(+) [RHEA:15753]
Step 2 of 2: adenylosuccinate lyase (EC 4.3.2.2). Genes: CDSE_0618 (M1LUD4)
  N(6)-(1,2-dicarboxyethyl)-AMP = fumarate + AMP [RHEA:16853]
  (2S)-2-[5-amino-1-(5-phospho-beta-D-ribosyl)imidazole-4-carboxamido]succinate = 5-amino-1-(5-phospho-beta-D-ribosyl)imidazole-4-carboxamide + fumarate [RHEA:23920]

Pathway: AMP biosynthesis via de novo pathway (purine metabolism) in Candidatus Kinetoplastidibacterium desouzai TCC079E.
